EMBL GEMs Thiohalorhabdus denitrificans HL 19: Methionine Metabolism
Organism: Thiohalorhabdus denitrificans HL 19
13 reactions and 13 genes.
The model file names no subsystems; reactions are grouped by the subsystem or pathway that their identifiers have in BiGG, VMH, KEGG or MetaCyc, so a group may be only a fragment of its pathway.

1. Adenosylhomocysteinase (AHCi), EC 3.3.1.1
   S-Adenosyl-L-homocysteine + H2O <-> Adenosine + L-Homocysteine  (cytosol)
   Genes: WP_054966516.1

2. Methionine synthase (METS), EC 2.1.1.13
   5-Methyltetrahydrofolate + L-Homocysteine -> H+ + L-Methionine + 5,6,7,8-Tetrahydrofolate  (cytosol)
   Genes: WP_054965488.1 or WP_082433024.1

3. Methionine adenosyltransferase (METAT), EC 2.5.1.6
   ATP + H2O + L-Methionine -> S-Adenosyl-L-methionine + Phosphate + Diphosphate  (cytosol)
   Genes: WP_054965574.1 or WP_054966515.1

4. Methionine g lyase (METGL), EC 4.4.1.11
   H2O + L-Methionine -> 2-Oxobutanoate + Ammonium + Methanethiol  (cytosol)
   Genes: WP_054965812.1

5. Methionine oxidation (spontaneous) (METOX1s)
   Hydrogen peroxide + L-Methionine -> H2O + L-Methionine Sulfoxide  (cytosol)
   Genes: none (spontaneous)

6. L-methionine-S-oxide reductase (METSOXR1), EC 1.8.4.14
   L-Methionine Sulfoxide + Reduced thioredoxin -> H2O + L-Methionine + Oxidized thioredoxin  (cytosol)
   Genes: WP_054966707.1

7. Methionine oxidation 2 (spontaneous) (METOX2s)
   Hydrogen peroxide + L-Methionine -> H2O + L-methionine-R-sulfoxide  (cytosol)
   Genes: none (spontaneous)

8. L-methionine-R-sulfoxide reductase (METSOXR2), EC 1.8.4.14
   L-methionine-R-sulfoxide + Reduced thioredoxin -> H2O + L-Methionine + Oxidized thioredoxin  (cytosol)
   Genes: WP_054966580.1 or (WP_054965239.1 and WP_054966580.1) or (WP_054966580.1 and WP_054967047.1)

9. METS (METS_1), EC 2.1.1.13
   5-Methyltetrahydrofolate + L-Homocysteine -> L-Methionine + 5,6,7,8-Tetrahydrofolate  (cytosol)
   Genes: WP_054965488.1

10. Cystathionine b-lyase (CYSTL), EC 4.4.1.8
   L-Cystathionine + H2O -> L-Homocysteine + Ammonium + Pyruvate  (cytosol)
   Genes: WP_054965812.1

11. Homoserine O trans acetylase (HSERTA), EC 2.3.1.31
   Acetyl-CoA + L-Homoserine <-> CoA + O Acetyl L homoserine  (cytosol)
   Genes: WP_054965477.1 or (WP_054965041.1 and WP_054965162.1)

12. O acetylhomoserine  thiol  lyase (AHSERL2), EC 2.5.1.49
   Hydrogen sulfide + O Acetyl L homoserine -> Acetate + H+ + L-Homocysteine  (cytosol)

13. Homoserine O-succinyltransferase (HSST), EC 2.3.1.46
   L-Homoserine + Succinyl-CoA -> CoA + O-Succinyl-L-homoserine  (cytosol)

Genes: WP_054966516.1, WP_054965812.1, WP_054965477.1, WP_054965041.1, WP_054965162.1, WP_054965574.1, WP_054966515.1, WP_054965488.1, WP_082433024.1, WP_054966707.1, WP_054966580.1, WP_054965239.1, WP_054967047.1